Glycine biosynthesis in Pedobacter psychrophilus

Class: Amino-acid biosynthesis. Proteins placed by automatic annotation (unreviewed entries).

Sub-pathway: glycine from L-serine
Step 1 of 1: glycine hydroxymethyltransferase (EC 2.1.2.1). Genes: glyA (A5893_05870, A0A179DJ60)
  (6R)-5,10-methylene-5,6,7,8-tetrahydrofolate + glycine + H2O = (6S)-5,6,7,8-tetrahydrofolate + L-serine [RHEA:15481]
